Pentose phosphate pathway in Tsuneonella aeria

Class: Carbohydrate degradation. Proteins placed by automatic annotation (unreviewed entries).

Sub-pathway: D-glyceraldehyde 3-phosphate and beta-D-fructose 6-phosphate from D-ribose 5-phosphate and D-xylulose 5-phosphate (non-oxidative stage)
Step 2 of 3: transaldolase (EC 2.2.1.2). Genes: fsa (GRI40_04365, A0A6I4TCX1)
  D-sedoheptulose 7-phosphate + D-glyceraldehyde 3-phosphate = D-erythrose 4-phosphate + beta-D-fructose 6-phosphate [RHEA:17053]

Sub-pathway: D-ribulose 5-phosphate from D-glucose 6-phosphate (oxidative stage)
Step 1 of 3: glucose-6-phosphate dehydrogenase (NADP(+)) (EC 1.1.1.49); glucose-6-phosphate dehydrogenase [NAD(P)(+)] (EC 1.1.1.363). Genes: zwf (GRI40_11485, A0A6I4TH24)
  D-glucose 6-phosphate + NADP(+) = 6-phospho-D-glucono-1,5-lactone + NADPH + H(+) [RHEA:15841]

Not placed at a step:
Other members. Genes: gnd (GRI40_13130, A0A6I4TJC9)
